Fatty acid and lipid metabolism

Organism: Chlamydomonas reinhardtii
Source: Plant Reactome R-CRE-3906998; GO: lipid metabolic process (GO:0006629)

Inferred computationally, by protein orthology, from the curated rice pathway; names of forms and residue numbers follow that pathway's proteins.

Parent pathway: Metabolism and regulation
Child pathways:
- Cholesterol biosynthesis I
- Cholesterol biosynthesis II (via 24,25-dihydrolanosterol)
- Cholesterol biosynthesis III (via desmosterol)
- Glycolipid desaturation
- Cardiolipin biosynthesis
- Choline biosynthesis I
- Phospholipid biosynthesis I
- Sphingolipid metabolism

Genes (sub-pathways included) (26): CHLRE_01g038250v5, CHLRE_01g038600v5, CHLRE_01g053000v5, CHLRE_01g053150v5, CHLRE_02g095106v5, CHLRE_02g103500v5, CHLRE_02g119600v5, CHLRE_02g143000v5, CHLRE_03g146507v5, CHLRE_03g155051v5, CHLRE_03g162601v5, CHLRE_03g175250v5, CHLRE_03g186200v5, CHLRE_04g219900v5, CHLRE_04g230144v5, CHLRE_06g262450v5, CHLRE_06g273250v5, CHLRE_06g291600v5, CHLRE_09g398289v5, CHLRE_09g400516v5, CHLRE_10g421700v5, CHLRE_12g496650v5, CHLRE_12g557900v5, CHLRE_13g604700v5, CHLRE_17g711150v5, CHLRE_17g726400v5